# Quorum sensing - Latilactobacillus curvatus
KEGG pathway lcv02024
Organism: Latilactobacillus curvatus (Prokaryotes > Bacteria > Bacilli > Latilactobacillus)
Derived from the reference map by orthology, which does not show that the pathway is active here.
Class: Cellular Processes > Cellular community - prokaryotes

Quorum sensing (QS) is a regulatory system that allows bacteria to share information about cell density and adjust gene expression accordingly. All QS bacteria produce and release chemical signal molecules called autoinducers (AIs) that increase in concentration as a function of cell density. The most commonly studied AIs belong to one of the following three categories: acylated homoserine lactones, also referred to as AI-1, used by Gram-negative bacteria; peptide signals, used by Gram-positive bacteria; and AI-2, used by both Gram-negative and Gram-positive bacteria. QS can be divided into at least 4 steps: production of AIs by the bacterial cell; release of AIs, either actively or passively, into the surrounding environment; recognition of AIs by specific receptors; and leading to changes in gene regulation once they exceed a threshold concentration. The processes controlled by QS include virulence, competence, conjugation, antibiotic production, motility, sporulation, and biofilm formation.

Interactions and regulation (reference wiring, genes placed by orthology)
* FBA2_05540 [agrC] activates FBA2_05535 [agrA] by phosphorylation.
* FBA2_05535 [agrA] induces expression of FBA2_05535 [agrA] and FBA2_05540 [agrC].

Genes
* FBA2_05540: hypothetical protein [K07706; EC 2.7.13.3]
* FBA2_05535: hypothetical protein [K07707]
* FBA2_02965: peptide ABC transporter substrate-binding protein [K15580]
* FBA2_03605: peptide ABC transporter substrate-binding protein [K15580]
* FBA2_03610: peptide ABC transporter permease [K15581]
* FBA2_03615: peptide ABC transporter permease [K15582]
* FBA2_03620: peptide ABC transporter ATP-binding protein [K15583]
* FBA2_03625: peptide ABC transporter substrate-binding protein [K10823]
* FBA2_00545: hypothetical protein [K03217]
* FBA2_06970: insertase [K03217]
* FBA2_08575: preprotein translocase subunit SecE [K03073]
* FBA2_07120: preprotein translocase subunit SecG [K03075]
* FBA2_08935: preprotein translocase subunit SecY [K03076]
* FBA2_01940: preprotein translocase subunit YajC [K03210]
* FBA2_02735: preprotein translocase subunit SecA [K03070; EC 7.4.2.8]
* FBA2_03640: signal recognition particle-docking protein FtsY [K03110]
* FBA2_03725: signal recognition particle protein [K03106; EC 3.6.5.4]
